One subsystem of EMBL GEMs Paenibacillus polymyxa SC2, a genome-scale metabolic model of Paenibacillus polymyxa SC2: 98 reactions and 103 genes.
The model file names no subsystems; reactions are grouped by the subsystem or pathway that their identifiers have in BiGG, VMH, KEGG or MetaCyc, so a group may be only a fragment of its pathway.

reaction | equation | compartment | EC | gene rule | PMID
2hh24dd hydratase | H2O + 2-Hydroxyhepta-2-4-dienedioate -> 2,4-Dihydroxyhept-2-enedioate | cytosol | - | WP_013386299.1 | -
2,4-dihydroxyhept-2-ene-1,7-dioic acid aldolase | 2,4-Dihydroxyhept-2-enedioate -> Pyruvate + Succinic semialdehyde | cytosol | 4.1.2.52 | - | -
Methylisocitrate lyase | Methylisocitrate <-> Pyruvate + Succinate | cytosol | 4.1.3.30 | WP_013372409.1 | -
5-dehydro-D-gluconate reductase | 5-Dehydro-D-gluconate + H+ + NADPH <-> D-Gluconate + NADP+ | cytosol | 1.1.1.69 | WP_013371385.1 | -
Gluconokinase | ATP + D-Gluconate -> 6-Phospho-D-gluconate + ADP + H+ | cytosol | 2.7.1.12 | WP_013369114.1 | -
Arbutin 6-phosphate glucohydrolase | Arbutin 6-phosphate + H2O -> D-Glucose 6-phosphate + Hydroquinone | cytosol | 3.2.1.86 | WP_013370386.1 or WP_013372740.1 | -
Fructoselysine phosphate deglycase | Fructoselysine Phosphate + H2O <-> D-Glucose 6-phosphate + L-Lysine | cytosol | - | WP_013370317.1 | -
Phosphoglucomutase | D-Glucose 1-phosphate <-> D-Glucose 6-phosphate | cytosol | 5.4.2.5 | WP_013373235.1 or WP_014599753.1 | -
Acetyl-CoA:acetoacetyl-CoA transferase | Acetoacetate + Acetyl-CoA -> Acetoacetyl-CoA + Acetate | cytosol | 2.8.3.8 | WP_013369865.1 and WP_013369866.1 | -
Adenosine hydrolase | Adenosine + H2O -> Adenine + D-Ribose | cytosol | 3.2.2.8 | WP_013373569.1 | -
Ribokinase | ATP + D-Ribose -> ADP + H+ + Alpha-D-Ribose 5-phosphate | cytosol | 2.7.1.15 | WP_013371028.1 or WP_013371410.1 | -
Phosphopentomutase | Alpha-D-Ribose 1-phosphate <-> Alpha-D-Ribose 5-phosphate | cytosol | 5.4.2, 5.4.2.2, 5.4.2.7 | WP_013373174.1 | -
Ribose 5-phosphate phosphatase | H2O + Alpha-D-Ribose 5-phosphate -> Phosphate + D-Ribose | cytosol | - | WP_013369679.1 or WP_013371395.1 | -
Alcohol dehydrogenase (glycerol) | D-Glyceraldehyde + H+ + NADH <-> Glycerol + NAD+ | cytosol | 1.1.1.72 | WP_013370612.1 | -
Glycerol dehydrogenase | Glycerol + NAD+ -> Dihydroxyacetone + H+ + NADH | cytosol | 1.1.1.6 | WP_013371961.1 | -
Glycerol kinase | ATP + Glycerol -> ADP + Glycerol 3-phosphate + H+ | cytosol | 2.7.1.30 | WP_013372701.1 or WP_013372966.1 | -
Glycerol-3-phosphatase | Glycerol 3-phosphate + H2O -> Glycerol + Phosphate | cytosol | 3.1.3.21 | WP_013369679.1 or WP_013371395.1 | -
Alcohol dehydrogenase (butanol) | NAD+ + Butanol <-> Butanal + H+ + NADH | cytosol | 1.1.1, 1.1.1.- | WP_013370612.1 | -
Butyraldehyde:ferredoxin oxidoreductase | Butanal + H2O + Ferredoxin (oxidized form 4:2) <-> Butyrate (n-C4:0) + 3 H+ + Ferredoxin (reduced form 4:2) | cytosol | - | - | -
Acetyl-CoA:butyrate-CoA transferase | Acetyl-CoA + Butyrate (n-C4:0) -> Acetate + Butanoyl-CoA | cytosol | 2.8.3.8 | WP_013369865.1 and WP_013369866.1 | -
4-methyl-2-oxopentaoate dehydrogenase (ferredoxin) | 4-Methyl-2-oxopentanoate + CoA + Ferredoxin (oxidized form 4:2) <-> CO2 + H+ + Isovaleryl-CoA + Ferredoxin (reduced form 4:2) | cytosol | - | - | -
3-methyl-2-oxobutanoate dehydrogenase (ferredoxin) | 3-Methyl-2-oxobutanoate + CoA + Ferredoxin (oxidized form 4:2) <-> CO2 + H+ + Isobutyryl-CoA + Ferredoxin (reduced form 4:2) | cytosol | - | - | -
3-methyl-2-oxopentanoate dehydrogenase (ferredoxin) | (S)-3-Methyl-2-oxopentanoate + CoA + Ferredoxin (oxidized form 4:2) <-> CO2 + H+ + 2-Methylbutanoyl-CoA + Ferredoxin (reduced form 4:2) | cytosol | - | - | -
Altronate hydrolase | D-Altronate -> 2-Dehydro-3-deoxy-D-gluconate + H2O | cytosol | 4.2.1.7 | WP_013370866.1 | -
2-dehydro-3-deoxygluconokinase | 2-Dehydro-3-deoxy-D-gluconate + ATP -> 2-Dehydro-3-deoxy-D-gluconate 6-phosphate + ADP + H+ | cytosol | 2.7.1.45 | WP_013373616.1 | -
N-acetyl-D-mannosamine kinase | N-Acetyl-D-mannosamine + ATP -> N-Acetyl-D-mannosamine 6-phosphate + ADP + H+ | cytosol | 2.7.1.60 | WP_013308232.1 | -
N-acetylmannosamine 6-phosphate epimerase | N-Acetyl-D-mannosamine 6-phosphate <-> N-Acetyl-D-glucosamine 6-phosphate | cytosol | 5.1.3.9 | WP_013369018.1 | -
N-acetylglucosamine-6-phosphate deacetylase | N-Acetyl-D-glucosamine 6-phosphate + H2O -> Acetate + D-Glucosamine 6-phosphate | cytosol | 3.5.1.25 | WP_013372791.1 | -
Glucosamine-6-phosphate deaminase | D-Glucosamine 6-phosphate + H2O -> D-Fructose 6-phosphate + Ammonium | cytosol | 3.5.99.6 | WP_013372790.1 | -
D-fructose 6-phosphate phosphatase | D-Fructose 6-phosphate + H2O -> D-Fructose + Phosphate | cytosol | - | WP_013369679.1 or WP_013371395.1 | -
Hexokinase (D-fructose:ATP) | ATP + D-Fructose -> ADP + D-Fructose 6-phosphate + H+ | cytosol | 2.7.1.4 | WP_013370113.1 | -
Mannitol-1-phosphate 5-dehydrogenase | D-Mannitol 1-phosphate + NAD+ <-> D-Fructose 6-phosphate + H+ + NADH | cytosol | 1.1.1.17 | WP_013372569.1 | -
Mannose-6-phosphate isomerase | D-Mannose 6-phosphate <-> D-Fructose 6-phosphate | cytosol | 5.3.1.8 | WP_013370063.1 or WP_013371018.1 | -
Sorbitol-6-phosphate dehydrogenase | NAD+ + D-Sorbitol 6-phosphate <-> D-Fructose 6-phosphate + H+ + NADH | cytosol | 1.1.1.140 | WP_013370975.1 | -
Xylose isomerase | D-Glucose <-> D-Fructose | cytosol | 5.3.1.5 | WP_013373089.1 | -
L-fucose isomerase | D Arabinose <-> D-Ribulose | cytosol | 5.3.1.3 | WP_043886123.1 | -
L-arabinose isomerase | L-Arabinose <-> L-Ribulose | cytosol | 5.3.1.4 | WP_013373852.1 | -
L-ribulokinase (L-ribulose) | ATP + L-Ribulose -> ADP + H+ + L-Ribulose 5-phosphate | cytosol | 2.7.1.16 | WP_013373854.1 | -
L-ribulose-phosphate 4-epimerase | L-Ribulose 5-phosphate <-> D-Xylulose 5-phosphate | cytosol | 5.1.3.4 | WP_013373853.1 | -
6-phospho-beta-glucosidase | H2O + 6pgg c -> D-Glucose 6-phosphate + D-Glucose | cytosol | - | WP_013370386.1 or WP_013372740.1 | -
3,5-cyclic-nucleotide phosphodiesterase | H2O + Cyclic diguanosine monophosphate -> H+ + 5-Phosphoguanylyl(3->5)guanosine | cytosol | - | WP_013369086.1 or WP_013370089.1 or WP_013370309.1 or WP_013371917.1 or WP_013372508.1 or WP_013372983.1 or WP_014599366.1 or WP_025676220.1 | -
Cytidine hydrolase | Cytidine + H2O -> Cytosine + D-Ribose | cytosol | 3.2.2.8 | WP_013373569.1 or WP_013373589.1 | -
Deoxyribokinase | ATP + Deoxyribose -> 2-Deoxy-D-ribose 5-phosphate + ADP + H+ | cytosol | 2.7.1.15 | WP_013371410.1 | -
Deoxyribose-phosphate aldolase | 2-Deoxy-D-ribose 5-phosphate -> Acetaldehyde + Glyceraldehyde 3-phosphate | cytosol | 4.1.2.4 | WP_013373177.1 | -
Tagatose-bisphosphate aldolase | D-Tagatose 1,6-biphosphate <-> Dihydroxyacetone phosphate + Glyceraldehyde 3-phosphate | cytosol | 4.1.2.40 | - | -
Alkaline phosphatase | Dihydroxyacetone phosphate + H2O -> Dihydroxyacetone + Phosphate | cytosol | 3.1.3.2 | WP_013370018.1 or WP_013371610.1 | -
Rhamnulose-1-phosphate aldolase | L-Rhamnulose 1-phosphate <-> Dihydroxyacetone phosphate + L-Lactaldehyde | cytosol | 4.1.2.19 | WP_013373755.1 | -
Lactaldehyde dehydrogenase | H2O + L-Lactaldehyde + NAD+ -> 2 H+ + L-Lactate + NADH | cytosol | 1.2.1.22 | - | -
Phosphopentomutase 2 (deoxyribose) | 2-Deoxy-D-ribose 1-phosphate <-> 2-Deoxy-D-ribose 5-phosphate | cytosol | 5.4.2.7 | WP_013373174.1 | -
Beta-fructofuranosidase | H2O + Sucrose 6-phosphate -> D-Fructose + D-Glucose 6-phosphate | cytosol | 3.2.1.26 | WP_013368964.1 or WP_013369755.1 or WP_013371220.1 or WP_013373214.1 | -
Fructose-1-phosphate kinase | ATP + D-Fructose 1-phosphate -> ADP + D-Fructose 1,6-bisphosphate + H+ | cytosol | 2.7.1.56 | WP_013370379.1 | -
Fructoselysine 3-epimerase | Psicoselysine <-> Fructoselysine | cytosol | - | WP_013369150.1 | -
Fructoselysine Kinase | ATP + Fructoselysine -> ADP + Fructoselysine Phosphate + H+ | cytosol | - | WP_014599426.1 | -
A-galactosidase (melibiose) | H2O + Melibiose -> D-Galactose + D-Glucose | cytosol | 3.2.1.22 | WP_013369213.1 or WP_013369404.1 or WP_013369680.1 or WP_013370586.1 or WP_043886092.1 | -
Galactokinase | ATP + D-Galactose <-> ADP + Alpha-D-Galactose 1-phosphate + H+ | cytosol | 2.7.1.6 | WP_013369696.1 or WP_016324644.1 | -
Galactitol-1-phosphate dehydrogenase | Galactitol 1-phosphate + NAD+ <-> H+ + NADH + D-Tagatose 6-phosphate | cytosol | 1.1.1.251, 1.1.1. | WP_013371158.1 | -
Phosphofructokinase | ATP + D-Tagatose 6-phosphate -> ADP + H+ + D-Tagatose 1,6-biphosphate | cytosol | 2.7.1.56 | WP_013370486.1 | -
Glycolate oxidase | Glycolate + Menaquinone 8 -> Glyoxylate + Menaquinol 8 | cytosol | - | - | -
Glucuronate isomerase (D-glucuronate) | D-Glucuronate <-> D-Fructuronate | cytosol | 5.3.1.12 | WP_013370861.1 | -
Mannonate oxidoreductase | D-Mannonate + NAD+ <-> D-Fructuronate + H+ + NADH | cytosol | 1.1.1.57 | WP_013371161.1 | -
Glucuronate isomerase (D-galacturonate) | D-Galacturonate <-> D-Tagaturonate | cytosol | 5.3.1.12 | WP_013370861.1 | -
Tagaturonate reductase | D-Altronate + NAD+ <-> H+ + NADH + D-Tagaturonate | cytosol | 1.1.1.58 | WP_013370865.1 | -
Hydroxypyruvate isomerase | Hydroxypyruvate <-> 2-Hydroxy-3-oxopropanoate | cytosol | 5.3.1.22 | - | -
Tartronate semialdehyde reductase | 2-Hydroxy-3-oxopropanoate + H+ + NADH <-> (R)-Glycerate + NAD+ | cytosol | 1.1.1.60 | WP_013369974.1 | -
Hydroxypyruvate reductase (NADH) | H+ + Hydroxypyruvate + NADH -> (R)-Glycerate + NAD+ | cytosol | 1.1.1.81 | WP_013371711.1 or WP_013373760.1 | -
Acetyl-CoA:hexanoate-CoA transferase | Acetyl-CoA + Hexanoate (n-C6:0) -> Acetate + Hexanoyl-CoA (n-C6:0CoA) | cytosol | 2.8.3.8 | WP_013369865.1 and WP_013369866.1 | -
L-idonate 5-dehydrogenase | 5-Dehydro-D-gluconate + H+ + NADH <-> L-Idonate + NAD+ | cytosol | 1.1.1.366 | - | -
Ketoinositol reductase | Myo-Inositol + NADP+ <-> H+ + NADPH + 2-Inosose | cytosol | - | WP_013370829.1 or WP_013371813.1 | -
B-galactosidase | H2O + Lactose -> D-Galactose + D-Glucose | cytosol | 3.2.1.23 | WP_013368913.1 or WP_013368984.1 or WP_013369283.1 or WP_013369329.1 or WP_013371913.1 | -
B-galactosidase | H2O + Lactose -> D-Galactose + D-Glucose | periplasm | 3.2.1.23 | WP_013368984.1 or WP_013369754.1 | -
Maltodextrin glucosidase (maltoheptaose) | H2O + Maltoheptaose -> D-Glucose + Maltohexaose | cytosol | 3.2.1.20 | WP_013369088.1 or WP_013369103.1 or WP_013370586.1 | -
Maltodextrin glucosidase (maltohexaose) | H2O + Maltohexaose -> D-Glucose + Maltopentaose | cytosol | 3.2.1.20 | WP_013369088.1 or WP_013369103.1 or WP_013370586.1 | -
Maltodextrin glucosidase (maltopentaose) | H2O + Maltopentaose -> D-Glucose + Maltotetraose | cytosol | 3.2.1.74 | WP_013369088.1 or WP_013369103.1 or WP_013370586.1 | -
Maltodextrin glucosidase (maltotetraose) | H2O + Maltotetraose -> D-Glucose + Maltotriose | cytosol | - | WP_013369088.1 or WP_013369103.1 or WP_013370586.1 | -
Maltodextrin glucosidase (maltotriose) | H2O + Maltotriose -> D-Glucose + Maltose | cytosol | 3.2.1.20 | WP_013369088.1 or WP_013369103.1 or WP_013370586.1 | -
Maltose trehalose isomerase | Trehalose <-> Maltose | cytosol | 5.4.99.16 | WP_013371600.1 | -
D-mannonate hydrolyase | D-Mannonate -> 2-Dehydro-3-deoxy-D-gluconate + H2O | cytosol | 4.2.1.8 | WP_013371162.1 | -
2-Oxobutanoate formate lyase | 2-Oxobutanoate + CoA -> Formate + Propanoyl-CoA | cytosol | 2.3.1.54 | WP_013371803.1 and WP_013371804.1 | -
2-methylcitrate synthase | H2O + Oxaloacetate + Propanoyl-CoA -> 2-Methylcitrate + CoA + H+ | cytosol | 2.3.3.5 | - | -
2-methylcitrate dehydratase | 2-Methylcitrate -> Cis-2-Methylaconitate + H2O | cytosol | 4.2.1.79 | - | -
2-methylisocitrate dehydratase | Cis-2-Methylaconitate + H2O <-> Methylisocitrate | cytosol | 4.2.1.99 | WP_013369423.1 | -
Phosphate acetyltransferase | Phosphate + Propanoyl-CoA -> CoA + Propanoyl phosphate | cytosol | 2.3.1.8 | - | -
Propionate kinase | ADP + Propanoyl phosphate <-> ATP + Propionate (n-C3:0) | cytosol | 2.7.2.15 | WP_013371630.1 | -
Phosphomannomutase | D-Mannose 1-phosphate <-> D-Mannose 6-phosphate | cytosol | 5.4.2.8 | WP_013373419.1 | -
Mannose 6-phosphate phosphatase | H2O + D-Mannose 6-phosphate -> D-Mannose + Phosphate | cytosol | - | WP_013369679.1 or WP_013371395.1 or WP_013371486.1 | -
Hexokinase (D-mannose:ATP) | ATP + D-Mannose -> ADP + H+ + D-Mannose 6-phosphate | cytosol | 2.7.1.7 | - | -
Propanal:ferredoxin oxidoreductase | H2O + Propanal + Ferredoxin (oxidized form 4:2) -> 3 H+ + Propionate (n-C3:0) + Ferredoxin (reduced form 4:2) | cytosol | - | - | -
L-rhamnose isomerase | L-Rhamnose <-> L-Rhamnulose | cytosol | 5.3.1.14 | WP_013370976.1 or WP_013373754.1 | -
Rhamnulokinase | ATP + L-Rhamnulose -> ADP + H+ + L-Rhamnulose 1-phosphate | cytosol | 2.7.1.5 | WP_013373753.1 or WP_045905734.1 | -
Sucrose hydrolyzing enzyme | H2O + Sucrose -> D-Fructose + D-Glucose | cytosol | 3.2.1.48 | WP_013368964.1 or WP_013369088.1 or WP_013371220.1 or WP_013373214.1 | -
Trehalose-6-phosphate hydrolase | H2O + Alpha,alpha'-Trehalose 6-phosphate -> D-Glucose 6-phosphate + D-Glucose | cytosol | 3.2.1.93 | WP_013369295.1 or WP_013371600.1 | -
Alpha,alpha-trehalase | H2O + Trehalose -> 2 D-Glucose | cytosol | 3.2.1.28 | - | -
UDPglucose 4-epimerase | UDPglucose <-> UDPgalactose | cytosol | 5.1.3.2 | WP_013372219.1 or WP_013372586.1 or WP_013372760.1 or WP_013372816.1 or WP_013372823.1 or WP_013372825.1 or WP_013373378.1 | -
Uridine hydrolase | H2O + Uridine -> D-Ribose + Uracil | cytosol | 3.2.2.3 | WP_013373569.1 or WP_013373589.1 | -
Xylose isomerase | D-Xylose <-> D-Xylulose | cytosol | 5.3.1.5 | WP_013373089.1 | -
Xylulokinase | ATP + D-Xylulose -> ADP + H+ + D-Xylulose 5-phosphate | cytosol | 2.7.1.17 | WP_013373088.1 | -
L-xylulokinase | ATP + L-Xylulose -> ADP + H+ + L-Xylulose 5-phosphate | cytosol | 2.7.1.53 | - | -
L-xylulose 5-phosphate 3-epimerase | L-Xylulose 5-phosphate -> L-Ribulose 5-phosphate | cytosol | 5.1.3.22 | WP_013373853.1 | -

Genes: WP_013386299.1, WP_013371385.1, WP_013370386.1, WP_013372740.1, WP_013369865.1, WP_013369866.1, WP_013373569.1, WP_013372791.1, WP_013370612.1, WP_013370018.1, WP_013371610.1, WP_013370866.1, WP_013369018.1, WP_013308232.1, WP_043886123.1, WP_013373852.1, WP_013369086.1, WP_013370089.1, WP_013370309.1, WP_013371917.1, WP_013372508.1, WP_013372983.1, WP_014599366.1, WP_025676220.1, WP_013373589.1, WP_013373616.1, WP_013371410.1, WP_013373177.1, WP_013369679.1, WP_013371395.1, WP_013368964.1, WP_013369755.1, WP_013371220.1, WP_013373214.1, WP_013370379.1, WP_013370317.1, WP_013369150.1, WP_014599426.1, WP_013372790.1, WP_013369696.1, WP_016324644.1, WP_013369213.1, WP_013369404.1, WP_013369680.1, WP_013370586.1, WP_043886092.1, WP_013371158.1, WP_013371961.1, WP_013372701.1, WP_013372966.1, WP_013369114.1, WP_013370861.1, WP_013370113.1, WP_013371711.1, WP_013373760.1, WP_013370829.1, WP_013371813.1, WP_013368913.1, WP_013368984.1, WP_013369283.1, WP_013369329.1, WP_013371913.1, WP_013369754.1, WP_013372569.1, WP_013370063.1, WP_013371018.1, WP_013371161.1, WP_013372409.1, WP_013369423.1, WP_013369088.1, WP_013369103.1, WP_013371486.1, WP_013371162.1, WP_013371600.1, WP_013371803.1, WP_013371804.1, WP_013370486.1, WP_013373235.1, WP_014599753.1, WP_013373419.1, WP_013371630.1, WP_013373174.1, WP_013371028.1, WP_013373854.1, WP_013373853.1, WP_013370976.1, WP_013373754.1, WP_013373753.1, WP_045905734.1, WP_013373755.1, WP_013370975.1, WP_013370865.1, WP_013369295.1, WP_013369974.1, WP_013372219.1, WP_013372586.1, WP_013372760.1, WP_013372816.1, WP_013372823.1, WP_013372825.1, WP_013373378.1, WP_013373089.1, WP_013373088.1

Subsystem: Alternate Carbon Metabolism